One subsystem of EMBL GEMs Sneathiella glossodoripedis JCM 23214, a genome-scale metabolic model of Sneathiella glossodoripedis JCM 23214: 7 reactions and 5 genes.
The model file names no subsystems; reactions are grouped by the subsystem or pathway that their identifiers have in BiGG, VMH, KEGG or MetaCyc, so a group may be only a fragment of its pathway.

reaction | equation | compartment | EC | gene rule | PMID
Sedoheptulose 1,7-bisphosphate D-glyceraldehyde-3-phosphate-lyase | Sedoheptulose 1,7-bisphosphate <-> Dihydroxyacetone phosphate + D-Erythrose 4-phosphate | cytosol | 4.1.2.13 | WP_051548195.1 | -
Transaldolase | Glyceraldehyde 3-phosphate + Sedoheptulose 7-phosphate <-> D-Erythrose 4-phosphate + D-Fructose 6-phosphate | cytosol | 2.2.1.2 | WP_025896893.1 | -
Transketolase | D-Erythrose 4-phosphate + D-Xylulose 5-phosphate <-> D-Fructose 6-phosphate + Glyceraldehyde 3-phosphate | cytosol | 2.2.1.1 | WP_025899226.1 | -
Transketolase | Alpha-D-Ribose 5-phosphate + D-Xylulose 5-phosphate <-> Glyceraldehyde 3-phosphate + Sedoheptulose 7-phosphate | cytosol | 2.2.1.1 | WP_025899226.1 | -
Ribose-5-phosphate isomerase | Alpha-D-Ribose 5-phosphate <-> D-Ribulose 5-phosphate | cytosol | 5.3.1.6 | WP_025897233.1 | -
Ribulose 5-phosphate 3-epimerase | D-Ribulose 5-phosphate <-> D-Xylulose 5-phosphate | cytosol | 5.1.3.1 | WP_025897240.1 | -
Sedoheptulose-bisphosphatase | H2O + Sedoheptulose 1,7-bisphosphate -> Phosphate + Sedoheptulose 7-phosphate | cytosol | 3.1.3.37 | - | -

Genes: WP_051548195.1, WP_025897240.1, WP_025897233.1, WP_025896893.1, WP_025899226.1

Subsystem: Pentose phosphate pathway